A KEGG organism pathway
Organism: Rathayibacter rathayi (Prokaryotes > Bacteria > Actinomycetota > Rathayibacter)
Projected from a reference pathway through KEGG orthologs, so not all of it need apply to this organism.

## Reaction sequence 1 (genes listed for only part of it)
(1) Chorismate <=> Isochorismate (R01717, EC 5.4.4.2). Catalysed by menaquinone-specific isochorismate synthase: C1O28_10680.
(2) Isochorismate => 2-Succinyl-5-enolpyruvyl-6-hydroxy-3-cyclohexene-1-carboxylate. Isochorismate + 2-Oxoglutarate <=> 2-Succinyl-5-enolpyruvyl-6-hydroxy-3-cyclohexene-1-carboxylate + CO2 (R08165, EC 2.2.1.9). Catalysed by 2-succinyl-5-enolpyruvyl-6-hydroxy-3-cyclohexene-1-carboxylate synthase: menD (C1O28_10690).
(3) 2-Succinyl-5-enolpyruvyl-6-hydroxy-3-cyclohexene-1-carboxylate => (1R,6R)-6-Hydroxy-2-succinylcyclohexa-2,4-diene-1-carboxylate. Reaction R08166. No gene is listed for this step.
(4) (1R,6R)-6-Hydroxy-2-succinylcyclohexa-2,4-diene-1-carboxylate => 2-Succinylbenzoate. 2-Succinylbenzoate + H2O <=> (1R,6R)-6-Hydroxy-2-succinylcyclohexa-2,4-diene-1-carboxylate (R04031, EC 4.2.1.113). Catalysed by o-succinylbenzoate synthase: C1O28_10740.
(5) 2-Succinylbenzoate => 2-Succinylbenzoyl-CoA. ATP + 2-Succinylbenzoate + CoA <=> AMP + Diphosphate + 2-Succinylbenzoyl-CoA (R04030, EC 6.2.1.26). Catalysed by o-succinylbenzoate---CoA ligase: C1O28_10710.
(6) 2-Succinylbenzoyl-CoA <=> 1,4-Dihydroxy-2-naphthoyl-CoA. 2-Succinylbenzoyl-CoA <=> 1,4-Dihydroxy-2-naphthoyl-CoA + H2O (R07263, EC 4.1.3.36). Catalysed by naphthoate synthase: C1O28_10715.
(7) 1,4-Dihydroxy-2-naphthoyl-CoA => 1,4-Dihydroxy-2-naphthoate. Reaction R07262. No gene is listed for this step.
(8) 1,4-Dihydroxy-2-naphthoate + all-trans-Polyprenyl diphosphate => Demethylmenaquinol. all-trans-Polyprenyl diphosphate + 1,4-Dihydroxy-2-naphthoate <=> Demethylmenaquinol + Diphosphate + CO2 (R10757, EC 2.5.1.74). Catalysed by 1,4-dihydroxy-2-naphthoate polyprenyltransferase: C1O28_10705.
(9) Demethylmenaquinol => Menaquinol. Demethylmenaquinol + S-Adenosyl-L-methionine <=> Menaquinol + S-Adenosyl-L-homocysteine (R09736, EC 2.1.1.163). Catalysed by demethylmenaquinone methyltransferase / 2-methoxy-6-polyprenyl-1,4-benzoquinol methylase: C1O28_10675.

## Further reactions
- 2-Methoxy-6-all-trans-polyprenyl-1,4-benzoquinol => 5-Methoxy-2-methyl-3-(all-trans-polyprenyl)benzene-1,4-diol. S-Adenosyl-L-methionine + 2-Methoxy-6-all-trans-polyprenyl-1,4-benzoquinol <=> S-Adenosyl-L-homocysteine + 5-Methoxy-2-methyl-3-(all-trans-polyprenyl)benzene-1,4-diol (R09737, EC 2.1.1.201). Catalysed by demethylmenaquinone methyltransferase / 2-methoxy-6-polyprenyl-1,4-benzoquinol methylase: C1O28_10675.
- Phylloquinone => Phylloquinol. Phylloquinone + NADH + H+ <=> Phylloquinol + NAD+ (R03816, EC 1.6.5.2). Catalysed by NAD(P)H dehydrogenase (quinone): C1O28_13060, C1O28_10635.
- Menaquinone => Menaquinol. Menaquinone + H+ + NADH <=> Menaquinol + NAD+ (R02964, EC 1.6.5.2). Catalysed by NAD(P)H dehydrogenase (quinone): C1O28_13060, C1O28_10635.
- 2-Polyprenyl-6-methoxy-1,4-benzoquinone + S-Adenosyl-L-methionine <=> 2-Polyprenyl-3-methyl-6-methoxy-1,4-benzoquinone + S-Adenosyl-L-homocysteine (R08774). Catalysed by demethylmenaquinone methyltransferase / 2-methoxy-6-polyprenyl-1,4-benzoquinol methylase: C1O28_10675.

Name of this pathway: Ubiquinone and other terpenoid-quinone biosynthesis - Rathayibacter rathayi
KEGG pathway rry00130
Class: Metabolism > Metabolism of cofactors and vitamins

Ubiquinone (UQ), also called coenzyme Q, and plastoquinone (PQ) are electron carriers in oxidative phosphorylation and photosynthesis, respectively. The quinoid nucleus of ubiquinone is derived from the shikimate pathway; 4-hydroxybenzoate is directly formed from chorismate in bacteria, while it can be formed from either chorismate or tyrosine in yeast. The following biosynthesis of terpenoid moiety involves reactions of prenylation, decarboxylation, and three hydroxylations alternating with three methylations. The order of these reactions are somewhat different between bacteria and yeast. Phylloquinone (vitamin K1), menaquinone (vitamin K2), and tocopherol (vitamin E) are fat-soluble vitamins. Phylloquinone is a compound present in all photosynthetic plants serving as a cofactor for photosystem I-mediated electron transport. Menaquinone is an obligatory component of the electron-transfer pathway in bacteria.
